A KEGG organism pathway
Organism: Neoundibacterium parvum (Prokaryotes > Bacteria > Betaproteobacteria > Neoundibacterium)
Derived from the reference map by orthology, which does not show that the pathway is active here.

Genes
* fliE (EJN92_18995): flagellar hook-basal body complex protein FliE [K02408]
* fliF (EJN92_18990): flagellar basal body M-ring protein FliF [K02409]
* fliG (EJN92_18985): flagellar motor switch protein FliG [K02410]
* EJN92_18980: flagellar assembly protein FliH [K02411]
* fliI (EJN92_18975): flagellar protein export ATPase FliI [K02412; EC 7.4.2.8]
* fliJ (EJN92_18970): flagellar export protein FliJ [K02413]
* EJN92_18965: flagellar hook-length control protein FliK [K02414]
* EJN92_09500: flagellar basal body-associated FliL family protein [K02415]
* fliL (EJN92_18960): flagellar basal body-associated protein FliL [K02415]
* fliM (EJN92_18955): flagellar motor switch protein FliM [K02416]
* fliN (EJN92_18950): flagellar motor switch protein FliN [K02417]
* fliO (EJN92_18945): flagellar biosynthetic protein FliO [K02418]
* fliP (EJN92_18940): flagellar biosynthetic protein FliP [K02419]
* fliQ (EJN92_18935): flagellar biosynthetic protein FliQ [K02420]
* fliR (EJN92_18930): flagellar biosynthetic protein FliR [K02421]
* flhA (EJN92_18165): flagellar biosynthesis protein FlhA [K02400]
* flhB (EJN92_18160): flagellar type III secretion system protein FlhB [K02401]
* flgA (EJN92_18205): flagellar basal body P-ring formation protein FlgA [K02386]
* flgB (EJN92_18210): flagellar basal body rod protein FlgB [K02387]
* EJN92_19730: hypothetical protein [K02387]
* flgC (EJN92_18215): flagellar basal body rod protein FlgC [K02388]
* flgD (EJN92_18220): flagellar hook assembly protein FlgD [K02389]
* EJN92_18225: flagellar hook protein FlgE [K02390]
* flgF (EJN92_18230): flagellar basal-body rod protein FlgF [K02391]
* flgG (EJN92_18235): flagellar basal-body rod protein FlgG [K02392]
* EJN92_18240: flagellar biosynthesis protein FlgH [K02393]
* EJN92_18245: flagellar basal body P-ring protein FlgI [K02394]
* flgJ (EJN92_18250): flagellar assembly peptidoglycan hydrolase FlgJ [K02395]
* flgK (EJN92_18255): flagellar hook-associated protein FlgK [K02396]
* flgL (EJN92_18260): flagellar hook-associated protein 3 [K02397]
* EJN92_19035: flagellin [K02406]
* EJN92_19025: flagellar hook protein FliD [K02407]
* fliS (EJN92_19020): flagellar export chaperone FliS [K02422]
* EJN92_19015: flagellar protein FliT [K02423]
* motA (EJN92_00430): flagellar motor stator protein MotA [K02556]
* EJN92_18185: flagellar motor protein [K02556]
* motB (EJN92_00425): motility protein MotB [K02557]
* motD (EJN92_18190): flagellar motor protein MotD [K02557]
* flgM (EJN92_18200): flagellar biosynthesis anti-sigma factor FlgM [K02398]
* EJN92_18195: flagellar protein FlgN [K02399]
* rpoD (EJN92_03990): RNA polymerase sigma factor RpoD [K03086]
* rpoD (EJN92_20860): RNA polymerase sigma factor RpoD [K03086]
* flhD (EJN92_00445): flagellar transcriptional regulator FlhD [K02403]
* flhC (EJN92_00440): flagellar transcriptional regulator FlhC [K02402]
* EJN92_05140: RNA polymerase factor sigma-54 [K03092]
* EJN92_18180: RNA polymerase sigma factor FliA [K02405]

Name of this pathway: Flagellar assembly - Neoundibacterium parvum
KEGG pathway upv02040
Class: Cellular Processes > Cell motility
